resveratrol biosynthesis

Organism: Malus domestica
Source: MdomesticaCyc enzyme list, placed on PMN pathways by enzyme name (computationally predicted pathway/genome database)

Identifier: PWY-84
Pathway class: Stilbene Biosynthesis; Stilbene Phytoalexin Biosynthesis
Linked pathways: (E)-4-coumaroyl-CoA -> phenylpropanoid biosynthesis
Evidence in the reference record: computational

Summary (from the reference record of this pathway):
General background: Resveratrol (3,5,4'-trihydroxystilbene) is the major polyphenol produced in a restricted number of plant genera with Vitis, Arachis and Pinus as the prime representatives where it is formed as a general response to biotic and abiotic stress. Resveratrol has been recognized as a stilbene-type phytoalexin [PMID 8421520] [PMID 9127691] and represents a parent compound of a family of molecules such as glucosides (e.g. piceid) [PMID 12697026], methylated derivatives (e.g. pterostilbene) and oligomers (α-viniferin, ε-viniferin) [PMID 10552833] with some of them expressing a higher fungicide toxicity than resveratrol itself. The enzyme, stilbene synthase (STS), catalyzing the formation of either resveratrol from p-coumaryl-CoA and/or pinosylvin (pinosylvin metabolism) from cinnamoyl-CoA belongs to the plant specific polyketide synthases and is closely related to the chalcone synthase(s) (CHS) [PMID 2033084] [PMID 8083886]. However, and although both enzymes use the same condensation mechanism up to the tetraketide intermediate the ring closure is different leading to resveratrol via a aldol-type cyclization and decarboxylation (STS) and to naringenin chalcone by means of a Claisen-type cyclization (CHS) [PMID 11432743]. While chalcone synthase is present in most higher plants stilbene synthase has a much more resticted distribution in the plant kingdom. It has been demonstrated that CHS and STS share a high similarity on the DNA and protein level [PMID 2450022] and that the enzyme(s) activity and specificity can be altered by just a few changes on the nucleotide level [PMID 2200709] [PMID 2033084] [PMID 1400374] [PMID 8083886]. Stilbenes have been shown to possess a number of attributes that makes them a desirable compound class for genetic engineering. The introduction of stilbene synthase to plant species devoid of this enzymes leads to the formation of resveratrol [PMID 2103451] and its 3-O-glucosid (piceid) [PMID 8421520], at the same time diminishing the content of the antinutritive sinapate esters in Brassica napus [PMID 16160820] (sinapate ester biosynthesis) or enhancing the tolerance against the grapevine mold Botrytis cinera [PMID 11432907]. The often observed glucosylation of resveratrol has been discussed as protective measure to prevent molecules from enzymic oxidation and therefore extending the half-life of these compounds in the cell [PMID 12697026]. The increase or introduction of resveratrol and its derivatives in plants is highly beneficial for the human diet since stilbenes have been demonstrated to have cardioprotective effects and anticancer properties [PMID 15517885] [PMID 9127691]. About the pathway: Resveratrol is synthesized from p-coumaroyl-CoA and 3 molecules of malonyl-CoA. The enzyme stilbene (or resveratrol) synthase is not very specific and can also accept other CoA esters, aliphatic as well as aromatic ones as primers for poylyketide synthesis including substrates not being present in plants [PMID 12620343] [PMID 11432743]. It is therefore considered as one of the major generators of carbon skeleton diversity in natural products. A common observation for this type of reactions is the occurrence of derailment products such as bis-noryangonin and p-coumaroyltriacetic acid lactone. The formation of bis-noryangonin has been detected in most stilbene synthase catalyzed reactions [PMID 12620343] [PMID 11432743] and has been described as an artificial bye-product of the chalcone/stilbene synthase reaction after the addition of 2 malonyl-CoA [PMID 1155951]. However, the enzyme responsible for the catalysis of bisnoryangonin, i.e. styrylpyrone synthase has been partially purified from Equisetum arvense and demonstrated to be different from chalcone oder stilbene synthase. The enzyme also accepts with lower efficiency caffeoyl-CoA which leads to the formation of hispidin (hispidin) representing another styrylpyrone detected in this more primitive gametophyte. The formation of p-coumaroyltriacetic acid lactone is catalyzed by a novel enzyme distinct from stilbene synthase [PMID 10469148]. The enzyme converts p-coumaryl-CoA and 3 molecules of malonyl-CoA to a novel pyrone, a linear tetraketide which has been elongated but not cyclized, i.e. p-coumaroyltriacetate. The final cyclization to p-coumaryltriacetic acid lactone occurs spontaneously.

Reaction steps:
1. 2 H+ + (E)-4-coumaroyl-CoA + H2O + 3 malonyl-CoA => 4 coenzyme A + 3 CO2 + p-coumaroyltriacetate (EC 2.3.1; RXN-7577)
   no enzyme is linked to this step in the database
2. H+ + (E)-4-coumaroyl-CoA + 2 malonyl-CoA => bis-noryangonin + 3 coenzyme A + 2 CO2 (EC 2.3.1; RXN-7575)
   enzyme: bis-noryangonin synthase, encoded by MD02G1218400, MD02G1218500, MD05G1115000, MD07G1098500, MD10G1116800
3. 3 H+ + (E)-4-coumaroyl-CoA + 3 malonyl-CoA => trans-resveratrol + 4 coenzyme A + 4 CO2 (EC 2.3.1.95; RXN-87)
   no enzyme is linked to this step in the database
4. p-coumaroyltriacetate => p-coumaroyltriacetic acid lactone + H2O (RXN-7578; spontaneous)
   follows step 1

Genes (5): MD02G1218400, MD02G1218500, MD05G1115000, MD07G1098500, MD10G1116800
